Upstream protein: Nr2c2
Organism: Mus musculus (translated from human by orthology)
Modification: phosphorylation
Evidence: text mining, prediction, high-throughput screens or automatic expansion of pathway diagrams; not curated as such by hand; the effect may be indirect
Protein name: Nuclear receptor subfamily 2 group C member 2

Proteins and sites reported downstream:
E2f1: Ser332 [Sparser; PMID 26724859]